UDP-alpha-D-glucuronate biosynthesis in Pleomorphomonas diazotrophica

Class: Nucleotide-sugar biosynthesis. Proteins placed by automatic annotation (unreviewed entries).

Sub-pathway: UDP-alpha-D-glucuronate from UDP-alpha-D-glucose
Step 1 of 1: UDP-glucose 6-dehydrogenase (EC 1.1.1.22). Genes: CXZ10_21235 (A0A2N3LR78)
  UDP-alpha-D-glucose + 2 NAD(+) + H2O = UDP-alpha-D-glucuronate + 2 NADH + 3 H(+) [RHEA:23596]
